# Arginine biosynthesis - Alpha proteobacterium HIMB5
KEGG pathway apm00220
Organism: Alpha proteobacterium HIMB5 (Prokaryotes > Bacteria > Alphaproteobacteria > unclassified Pelagibacteraceae)
Projected from a reference pathway through KEGG orthologs, so not all of it need apply to this organism.
Class: Metabolism > Amino acid metabolism

[Ornithine biosynthesis, glutamate => ornithine (module M00028, complete in this genome)]
Step 1: L-Glutamate => N-Acetyl-L-glutamate. Acetyl-CoA + L-Glutamate <=> CoA + N-Acetyl-L-glutamate (R00259, EC 2.3.1.1). Catalysed by glutamate N-acetyltransferase / amino-acid N-acetyltransferase: HIMB5_00011480.
Step 2: N-Acetyl-L-glutamate => N-Acetyl-L-glutamate 5-phosphate. ATP + N-Acetyl-L-glutamate <=> ADP + N-Acetyl-L-glutamate 5-phosphate (R02649, EC 2.7.2.8). Catalysed by acetylglutamate kinase: HIMB5_00012420.
Step 3: N-Acetyl-L-glutamate 5-phosphate => N-Acetyl-L-glutamate 5-semialdehyde. N-Acetyl-L-glutamate 5-semialdehyde + Orthophosphate + NADP+ <=> N-Acetyl-L-glutamate 5-phosphate + NADPH + H+ (R03443, EC 1.2.1.38). Catalysed by N-acetyl-gamma-glutamyl-phosphate reductase: HIMB5_00006850.
Step 4: N-Acetyl-L-glutamate 5-semialdehyde => N-Acetylornithine. N-Acetylornithine + 2-Oxoglutarate <=> N-Acetyl-L-glutamate 5-semialdehyde + L-Glutamate (R02283, EC 2.6.1.11). Catalysed by acetylornithine/N-succinyldiaminopimelate aminotransferase: HIMB5_00011590.
Step 5: N-Acetylornithine => L-Ornithine. N-Acetylornithine + H2O <=> Acetate + L-Ornithine (R00669, EC 3.5.1.16). Catalysed by acetylornithine deacetylase: HIMB5_00009670. Alternatively: N-Acetylornithine + L-Glutamate <=> L-Ornithine + N-Acetyl-L-glutamate (R02282, EC 2.3.1.35). Catalysed by glutamate N-acetyltransferase / amino-acid N-acetyltransferase: HIMB5_00011480.

[Arginine biosynthesis, ornithine => arginine (module M00844, complete in this genome)]
Step 1: Carbamoyl phosphate + L-Ornithine => L-Citrulline. Carbamoyl phosphate + L-Ornithine <=> Orthophosphate + L-Citrulline (R01398, EC 2.1.3.3). Catalysed by ornithine carbamoyltransferase: HIMB5_00011580.
Step 2: L-Citrulline + L-Aspartate => N-(L-Arginino)succinate. ATP + L-Citrulline + L-Aspartate <=> AMP + Diphosphate + N-(L-Arginino)succinate (R01954, EC 6.3.4.5). Catalysed by argininosuccinate synthase: HIMB5_00014280.
Step 3: N-(L-Arginino)succinate => L-Arginine + Fumarate. N-(L-Arginino)succinate <=> Fumarate + L-Arginine (R01086, EC 4.3.2.1). Catalysed by argininosuccinate lyase: HIMB5_00013020.

[Ornithine-ammonia cycle (module M00978, partly present)]
Step 1: Ammonia => L-Glutamine. ATP + L-Glutamate + Ammonia <=> ADP + Orthophosphate + L-Glutamine (R00253, EC 6.3.1.2). Catalysed by glutamine synthetase: HIMB5_00003300, HIMB5_00009450, HIMB5_00009560.
Step 2: L-Glutamine => Carbamoyl phosphate. 2 ATP + L-Glutamine + HCO3- + H2O <=> 2 ADP + Orthophosphate + L-Glutamate + Carbamoyl phosphate (R00575, EC 6.3.5.5). Catalysed by carbamoyl-phosphate synthase large subunit: HIMB5_00001770; carbamoyl-phosphate synthase small subunit: HIMB5_00001780.
Step 3: Carbamoyl phosphate => L-Citrulline. Reaction R01398 (HIMB5_00011580), as in step 1 of module M00844.
Step 4: L-Citrulline => N-(L-Arginino)succinate. Reaction R01954 (HIMB5_00014280), as in step 2 of module M00844.
Step 5: N-(L-Arginino)succinate => L-Arginine. Reaction R01086 (HIMB5_00013020), as in step 3 of module M00844.
Step 6: L-Arginine => CO2 + Ammonia. Reaction R13308. No gene is listed for this step.

[Further reactions]
* N-Acetyl-L-citrulline => L-Citrulline. N-Acetyl-L-citrulline + H2O <=> Acetate + L-Citrulline (R09107, EC 3.5.1.16). Catalysed by acetylornithine deacetylase: HIMB5_00009670.
* L-Glutamine => Ammonia. L-Glutamine + H2O <=> L-Glutamate + Ammonia (R00256, EC 3.5.1.2, 6.3.5.5). Catalysed by carbamoyl-phosphate synthase large subunit: HIMB5_00001770; carbamoyl-phosphate synthase small subunit: HIMB5_00001780; phosphoribosylformylglycinamidine synthase subunit PurQ / glutaminase: HIMB5_00007990.
* 2-Oxoglutarate => L-Glutamate. L-Aspartate + 2-Oxoglutarate <=> Oxaloacetate + L-Glutamate (R00355, EC 2.6.1.1). Catalysed by aspartate aminotransferase: HIMB5_00001730.

[Compounds on the reference map, across all species]
CO2; Ammonia; L-Glutamate; 2-Oxoglutarate; L-Aspartate; L-Arginine; L-Glutamine; L-Ornithine; Urea; Fumarate; Carbamoyl phosphate; HCO3-; L-Citrulline; N-Acetylornithine; N-Acetyl-L-glutamate; Urea-1-carboxylate; N-Acetyl-L-glutamate 5-semialdehyde; N-(L-Arginino)succinate; N-Acetyl-L-glutamate 5-phosphate; N-Acetyl-L-citrulline; LysW-L-glutamate; LysW-L-glutamyl 5-phosphate; LysW-L-glutamate 5-semialdehyde; LysW-L-ornithine

[Modules complete in this genome]
* Ornithine biosynthesis, glutamate => ornithine (M00028)
* Arginine biosynthesis, ornithine => arginine (M00844)

[Related pathways]
* Citrate cycle (TCA cycle); Pyrimidine metabolism; Alanine, aspartate and glutamate metabolism; Arginine and proline metabolism; D-Amino acid metabolism; Nitrogen metabolism
